Organism: Aspergillus arachidicola. Proteins placed by automatic annotation (unreviewed entries).

Member: UDP-glucose--hexose-1-phosphate uridylyltransferase (EC 2.7.7.12). Genes: AARAC_004534 (A0A2G7G5E4)
  alpha-D-galactose 1-phosphate + UDP-alpha-D-glucose = alpha-D-glucose 1-phosphate + UDP-alpha-D-galactose [RHEA:13989]
Member: UDP-glucose 4-epimerase (EC 5.1.3.2). Genes: AARAC_010635 (A0A2G7FPH8)
  UDP-alpha-D-glucose = UDP-alpha-D-galactose [RHEA:22168]

Pathway: galactose metabolism (carbohydrate metabolism) in Aspergillus arachidicola.
